Organism: Rhizobium aethiopicum. Proteins placed by automatic annotation (unreviewed entries).

Other members. Genes: GGD53_003464 (A0A7W6MIE6), GGD53_003465 (A0A7W6MIG8)

Pathway: Fe-Mo cofactor biosynthesis (cofactor biosynthesis) in Rhizobium aethiopicum.
